Organism: Chloropsis cyanopogon. Proteins placed by automatic annotation (unreviewed entries).

Member: 4-hydroxybenzoate polyprenyltransferase (EC 2.5.1.39). Genes: Ubiad1 (CHLCYA_R03628, A0A852ADD1)
  all-trans-decaprenyl diphosphate + 4-hydroxybenzoate = 4-hydroxy-3-(all-trans-decaprenyl)benzoate + diphosphate [RHEA:44564]
  menadiol + (2E,6E,10E)-geranylgeranyl diphosphate = menaquinol-4 + diphosphate [RHEA:74083]
Other members. Genes: Coq9 (CHLCYA_R10832, A0A852B8W6), Coq8a (CHLCYA_R12868, A0A852BAS9)

Pathway: ubiquinone biosynthesis (cofactor biosynthesis) in Chloropsis cyanopogon.
